L-lysine degradation via saccharopine pathway in Danaus chrysippus

Class: Amino-acid degradation. Proteins placed by automatic annotation (unreviewed entries).

Other members. Genes: DCHRY22_LOCUS6192 (A0A8J2QQL0), DCHRY22_LOCUS10839 (A0A8J2QY64), DCHRY22_LOCUS12830 (A0A8J2R513)
